# Aminoacyl-tRNA biosynthesis - Candidatus Nanosynbacter lyticus
KEGG pathway sox00970
Organism: Candidatus Nanosynbacter lyticus (Prokaryotes > Bacteria > Bacteria incertae sedis > Nanosynbacter)
Genes are placed on KEGG's reference pathway by orthology. The organism may not use every step.
Class: Genetic Information Processing > Translation

Reactions
* L-Tyrosine => L-Tyrosyl-tRNA(Tyr). ATP + L-Tyrosine + tRNA(Tyr) <=> AMP + Diphosphate + L-Tyrosyl-tRNA(Tyr) (R02918, EC 6.1.1.1). Catalysed by tyrosyl-tRNA synthetase: TM7x_02255.
* L-Alanine => L-Alanyl-tRNA. ATP + L-Alanine + tRNA(Ala) <=> AMP + Diphosphate + L-Alanyl-tRNA (R03038, EC 6.1.1.7). Catalysed by alanyl-tRNA synthetase: TM7x_02810.
* L-Arginine => L-Arginyl-tRNA(Arg). ATP + L-Arginine + tRNA(Arg) <=> AMP + Diphosphate + L-Arginyl-tRNA(Arg) (R03646, EC 6.1.1.19). Catalysed by arginyl-tRNA synthetase: TM7x_00250.
* L-Asparaginyl-tRNA(Asn) => L-Aspartyl-tRNA(Asn). L-Asparaginyl-tRNA(Asn) + L-Glutamate + Orthophosphate + ADP <=> L-Aspartyl-tRNA(Asn) + L-Glutamine + ATP + H2O (R04212, EC 6.3.5.6). Catalysed by aspartyl-tRNA(Asn)/glutamyl-tRNA(Gln) amidotransferase subunit A: gatA (TM7x_02380); aspartyl-tRNA(Asn)/glutamyl-tRNA(Gln) amidotransferase subunit B: TM7x_02370; aspartyl-tRNA(Asn)/glutamyl-tRNA(Gln) amidotransferase subunit C: TM7x_02385.
* L-Cysteine => L-Cysteinyl-tRNA(Cys). ATP + L-Cysteine + tRNA(Cys) <=> AMP + Diphosphate + L-Cysteinyl-tRNA(Cys) (R03650, EC 6.1.1.16). Catalysed by cysteinyl-tRNA synthetase: TM7x_01555.
* L-Glutamate => L-Glutamyl-tRNA(Gln). ATP + L-Glutamate + tRNA(Gln) <=> AMP + Diphosphate + L-Glutamyl-tRNA(Gln) (R03651, EC 6.1.1.24). Catalysed by nondiscriminating glutamyl-tRNA synthetase: TM7x_01355.
* Glutaminyl-tRNA => L-Glutamyl-tRNA(Gln). Glutaminyl-tRNA + L-Glutamate + Orthophosphate + ADP <=> L-Glutamyl-tRNA(Gln) + L-Glutamine + ATP + H2O (R03905, EC 6.3.5.7). Catalysed by aspartyl-tRNA(Asn)/glutamyl-tRNA(Gln) amidotransferase subunit A: gatA; aspartyl-tRNA(Asn)/glutamyl-tRNA(Gln) amidotransferase subunit B: TM7x_02370; aspartyl-tRNA(Asn)/glutamyl-tRNA(Gln) amidotransferase subunit C: TM7x_02385.
* L-Histidine => L-Histidyl-tRNA(His). ATP + L-Histidine + tRNA(His) <=> AMP + Diphosphate + L-Histidyl-tRNA(His) (R03655, EC 6.1.1.21). Catalysed by histidyl-tRNA synthetase: TM7x_02120.
* L-Isoleucine => L-Isoleucyl-tRNA(Ile). ATP + L-Isoleucine + tRNA(Ile) <=> AMP + Diphosphate + L-Isoleucyl-tRNA(Ile) (R03656, EC 6.1.1.5). Catalysed by isoleucyl-tRNA synthetase: TM7x_00825.
* L-Leucine => L-Leucyl-tRNA. ATP + L-Leucine + tRNA(Leu) <=> AMP + Diphosphate + L-Leucyl-tRNA (R03657, EC 6.1.1.4). Catalysed by leucyl-tRNA synthetase: TM7x_02635.
* L-Lysine => L-Lysyl-tRNA. ATP + L-Lysine + tRNA(Lys) <=> AMP + Diphosphate + L-Lysyl-tRNA (R03658, EC 6.1.1.6). Catalysed by lysyl-tRNA synthetase, class II: TM7x_00955.
* L-Methionine => L-Methionyl-tRNA. ATP + L-Methionine + tRNA(Met) <=> AMP + Diphosphate + L-Methionyl-tRNA (R03659, EC 6.1.1.10). Catalysed by methionyl-tRNA synthetase: TM7x_02850.
* L-Methionyl-tRNA + 10-Formyltetrahydrofolate <=> Tetrahydrofolate + N-Formylmethionyl-tRNA (R03940, EC 2.1.2.9). Catalysed by methionyl-tRNA formyltransferase: TM7x_00720.
* L-Phenylalanine => L-Phenylalanyl-tRNA(Phe). ATP + L-Phenylalanine + tRNA(Phe) <=> AMP + Diphosphate + L-Phenylalanyl-tRNA(Phe) (R03660, EC 6.1.1.20). Catalysed by phenylalanyl-tRNA synthetase alpha chain: pheS (TM7x_02540); phenylalanyl-tRNA synthetase beta chain: TM7x_02480.
* L-Proline => L-Prolyl-tRNA(Pro). ATP + L-Proline + tRNA(Pro) <=> AMP + Diphosphate + L-Prolyl-tRNA(Pro) (R03661, EC 6.1.1.15). Catalysed by prolyl-tRNA synthetase: TM7x_00945.
* L-Serine => L-Seryl-tRNA(Ser). ATP + L-Serine + tRNA(Ser) <=> AMP + Diphosphate + L-Seryl-tRNA(Ser) (R03662, EC 6.1.1.11). Catalysed by seryl-tRNA synthetase: TM7x_01000.
* L-Threonine => L-Threonyl-tRNA(Thr). ATP + L-Threonine + tRNA(Thr) <=> AMP + Diphosphate + L-Threonyl-tRNA(Thr) (R03663, EC 6.1.1.3). Catalysed by threonyl-tRNA synthetase: TM7x_00525.
* L-Tryptophan => L-Tryptophanyl-tRNA(Trp). ATP + L-Tryptophan + tRNA(Trp) <=> AMP + Diphosphate + L-Tryptophanyl-tRNA(Trp) (R03664, EC 6.1.1.2). Catalysed by tryptophanyl-tRNA synthetase: TM7x_01775.
* L-Valine => L-Valyl-tRNA(Val). ATP + L-Valine + tRNA(Val) <=> AMP + Diphosphate + L-Valyl-tRNA(Val) (R03665, EC 6.1.1.9). Catalysed by valyl-tRNA synthetase: TM7x_00155.
* L-Aspartate => L-Aspartyl-tRNA(Asp). tRNA(Asp) + L-Aspartate + ATP <=> L-Aspartyl-tRNA(Asp) + Diphosphate + AMP (R05577, EC 6.1.1.12). Catalysed by aspartyl-tRNA synthetase: TM7x_03395.
* L-Glutamate => L-Glutamyl-tRNA(Glu). tRNA(Glu) + L-Glutamate + ATP <=> L-Glutamyl-tRNA(Glu) + Diphosphate + AMP (R05578, EC 6.1.1.24). Catalysed by nondiscriminating glutamyl-tRNA synthetase: TM7x_01355.
* L-Serine => L-Seryl-tRNA(Sec). ATP + L-Serine + tRNA(Sec) <=> AMP + Diphosphate + L-Seryl-tRNA(Sec) (R08218, EC 6.1.1.11). Catalysed by seryl-tRNA synthetase: TM7x_01000.

Other genes on the map
* TM7x_00635: tRNA-Ala [K14218]
* TM7x_00125: tRNA-Arg [K14219]
* TM7x_00490: tRNA-Arg [K14219]
* TM7x_03005: tRNA-Arg [K14219]
* TM7x_02950: tRNA-Arg [K14219]
* TM7x_03010: tRNA-Arg [K14219]
* TM7x_03625: tRNA-Asn [K14220]
* TM7x_00070: tRNA-Asp [K14221]
* TM7x_02695: tRNA-Cys [K14222]
* TM7x_01510: tRNA-Gln [K14223]
* TM7x_02570: tRNA-Gln [K14223]
* TM7x_01335: tRNA-Glu [K14224]
* TM7x_02905: tRNA-Glu [K14224]
* TM7x_02210: tRNA-Gly [K14225]
* TM7x_02955: tRNA-Gly [K14225]
* TM7x_02220: tRNA-Gly [K14225]
* TM7x_02935: tRNA-His [K14226]
* TM7x_00640: tRNA-Ile [K14227]
* TM7x_01375: tRNA-Leu [K14228]
* TM7x_02145: tRNA-Leu [K14228]
* TM7x_02160: tRNA-Leu [K14228]
* TM7x_02685: tRNA-Leu [K14228]
* TM7x_02700: tRNA-Leu [K14228]
* TM7x_02940: tRNA-Lys [K14229]
* TM7x_03190: tRNA-Lys [K14229]
* TM7x_03285: tRNA-Met [K14230]
* TM7x_03310: tRNA-Met [K14230]
* TM7x_03320: tRNA-Met [K14230]
* TM7x_02215: tRNA-Phe [K14231]
* TM7x_03050: tRNA-Pro [K14232]
* TM7x_03465: tRNA-Pro [K14232]
* TM7x_00120: tRNA-Ser [K14233]
* TM7x_00140: tRNA-Ser [K14233]
* TM7x_00210: tRNA-Ser [K14233]
* TM7x_00145: tRNA-Ser [K14233]
* TM7x_00505: tRNA-Thr [K14234]
* TM7x_01755: tRNA-Thr [K14234]
* TM7x_01740: tRNA-Thr [K14234]
* TM7x_01685: tRNA-Trp [K14235]
* TM7x_01750: tRNA-Tyr [K14236]
* TM7x_02180: tRNA-Val [K14237]
* TM7x_00520: tRNA-Val [K14237]
* TM7x_00645: tRNA-Val [K14237]
